Organism: Arabidopsis thaliana
Source: MapMan bin assignment (MapMan store resource 532)

Genes assigned to this bin (1):
- AT3G27110 (Peptidase family M48 family protein)

MapMan bin: Protein homeostasis > proteolysis > metallopeptidase activities > M48-class metallopeptidase activities > zinc metalloprotease (PGM48)
Identifier: 19.4.5.5.1
Parent bin: Protein homeostasis > proteolysis > metallopeptidase activities > M48-class metallopeptidase activities
